Organism: Acer truncatum
Source: MapMan bin assignment (PLAZA 5.0)

Genes assigned to this bin (1):
- Atru.chr3.1475

MapMan bin: Photosynthesis > photophosphorylation > photosystem II > PS-II complex > reaction center complex > cytochrome b559 heterodimer > component alpha/PsbE
Identifier: 1.1.1.2.1.5.1
Parent bin: Photosynthesis > photophosphorylation > photosystem II > PS-II complex > reaction center complex > cytochrome b559 heterodimer
